A KEGG organism pathway
Organism: Athene cunicularia (burrowing owl) (Eukaryotes > Animals > Birds > Strigiformes)
Derived from the reference map by orthology, which does not show that the pathway is active here.
Only part of this genome's gene assignments is listed here.

Interactions and regulation (reference wiring, genes placed by orthology):
* Key: -> activation, -| inhibition, => induced expression, =| repressed expression, --- binding, -+- dissociation, ..> indirect effect, -/- lost interaction, ... state change.
* Erastin -| SLC7A11/113491456 [SLC7A11]
* Sorafenib (USAN/INN) -| SLC7A11/113491456 [SLC7A11]
* L-Glutamate -| SLC7A11/113491456 [SLC7A11]
* Sulfasalazine (USP/INN) -| SLC7A11/113491456 [SLC7A11]
* Fe3+ --- 113483690 [TF]
* 113483690 [TF] --- TFRC
* TFRC --- 113483690 [TF]
* VDAC2/VDAC3 -> Hydroxyl radical/Hydrogen peroxide (indirect effect)
* CYBB -> Hydroxyl radical/Hydrogen peroxide (indirect effect)
* Fe3+ --- FTH1
* NCOA4 --- FTH1

Genes:
* HMOX1 (113491611): heme oxygenase 1 [K00510; EC 1.14.14.18]
* FTH1 (113481284): ferritin heavy chain [K00522; EC 1.16.3.1]
* SAT1 (113483189): diamine acetyltransferase 1 [K00657; EC 2.3.1.57]
* ACSL1 (113479090): long-chain-fatty-acid---CoA ligase [K01897; EC 6.2.1.3]
* ACSL4 (113479917): long-chain-fatty-acid---CoA ligase [K01897; EC 6.2.1.3]
* ACSL5 (113481491): long-chain-fatty-acid---CoA ligase [K01897; EC 6.2.1.3]
* ACSL3 (113483275): long-chain-fatty-acid---CoA ligase [K01897; EC 6.2.1.3]
* ACSL6 (113485056): long-chain-fatty-acid---CoA ligase [K01897; EC 6.2.1.3]
* PRNP (113488134): prion protein [K05634]
* TFRC (113483383): transferrin receptor protein 1 [K06503]
* ATG7 (113484837): ubiquitin-like modifier-activating enzyme ATG7 isoform X1 [K08337]
* ATG5 (113478280): autophagy protein 5 [K08339]
* NCOA4 (113481908): nuclear receptor coactivator 4 [K09289]
* STEAP3 (113481980): metalloreductase STEAP3 isoform X1 [K10142; EC 1.16.1.-]
* MAP1LC3C (113478277): microtubule-associated proteins 1A/1B light chain 3C [K10435]
* MAP1LC3B (113484607): microtubule-associated proteins 1A/1B light chain 3B [K10435]
* MAP1LC3A (113487661): microtubule-associated proteins 1A/1B light chain 3A [K10435]
* 113490930: microtubule-associated proteins 1A/1B light chain 3C-like [K10435]
* GCLC (113478403): glutamate---cysteine ligase catalytic subunit [K11204; EC 6.3.2.2]
* GCLM (113482865): glutamate---cysteine ligase regulatory subunit [K11205]
* LPCAT3 (113479859): lysophospholipid acyltransferase 5 [K13515; EC 2.3.1.23, 2.3.1.-]
* CP (113483627): ceruloplasmin [K13624; EC 1.16.3.1]
* SLC7A11 (113479803): solute carrier family 7 (L-type amino acid transporter), member 11 [K13869]
* 113491456: solute carrier family 7 (L-type amino acid transporter), member 11 [K13869]
* SLC40A1 (113482071): solute carrier family 40 (iron-regulated transporter), member 1 [K14685]
* SLC39A8 (113479680): solute carrier family 39 (zinc transporter), member 8 [K14714]
* SLC39A14 (113490862): solute carrier family 39 (zinc transporter), member 14 [K14720]
* 113483690: transferrin [K14736]
* VDAC2 (113481457): voltage-dependent anion-selective channel protein 2 [K15040]
* VDAC3 (113488093): voltage-dependent anion-selective channel protein 3 isoform X1 [K15041]
* 113490968: natural resistance-associated macrophage protein 2 [K21398]
* CYBB (113485490): cytochrome b-245 heavy chain [K21421; EC 1.-.-.-]
* GSS (113487567): glutathione synthase [K21456; EC 6.3.2.3]

The pathway described above: Ferroptosis - Athene cunicularia (burrowing owl)
KEGG pathway acun04216
Class: Cellular Processes > Cell growth and death

Ferroptosis is a regulated form of cell death and characterized by a production of reactive oxygen species (ROS) from accumulated iron and lipid peroxidation. It can be induced by experimental compounds (e.g.,erastin, RSL3) or clinical drugs(e.g., sulfasalazine, sorafenib) in cancer cell and certain normal cells. It is involved in multiple physiological and pathological processes, such as cancer cell death, neurodegenerative disease, tissue damage and acute renal failure.
